superpathway of ammonia assimilation (plants)

Organism: Oryza sativa japonica
Source: OryzaCyc PMN 17 (computationally predicted pathway/genome database)

Steps:
[ammonia assimilation cycle II]
1. ammonium + L-glutamate + ATP => H+ + L-glutamine + ADP + phosphate (EC 6.3.1.2; GLUTAMINESYN-RXN)
   enzyme: glutamine synthetase, encoded by Os03g0223400, Os03g0712800, Os02g0735200, Os04g0659100
2. 2-oxoglutarate + L-glutamine + 2 Reduced-ferredoxins + 2 H+ => 2 L-glutamate + 2 Oxidized-ferredoxins (EC 1.4.7.1; GLUTAMATE-SYNTHASE-FERREDOXIN-RXN)
   enzyme: glutamate synthase (ferredoxin), encoded by Os07g0658400
[L-glutamate biosynthesis IV]
3. L-glutamine + 2-oxoglutarate + NADH + H+ => 2 L-glutamate + NAD+ (EC 1.4.1.14; GLUTAMATE-SYNTHASE-NADH-RXN)
   enzyme: glutamate synthase (NADH), encoded by Os01g0682001, Os05g0555600

Genes (7): Os03g0223400, Os03g0712800, Os02g0735200, Os04g0659100, Os07g0658400, Os01g0682001, Os05g0555600

Identifier: PWY-3282
Pathway class: Ammonia Assimilation
Sub-pathways: ammonia assimilation cycle II; ammonia assimilation cycle I
